glycolysis II (from fructose 6-phosphate) in Undaria pinnatifida
Subsystem of phaeogem Undaria pinnatifida, a genome-scale metabolic model of Undaria pinnatifida. It holds 10 reactions and 69 genes.

1. 2-Phospho-D-glycerate hydro-lyase (2PGADEHYDRAT-RXN)
   2-phospho-D-glycerate <-> phosphoenolpyruvate + H2O  (cytosol)
   Genes: (UNPIN0021CG0580) or (UNPIN0191CG0190) or (UNPIN0009CG0190 and UNPIN0191CG0190) or (UNPIN0009CG0190)

2. ATP:pyruvate O2-phosphotransferase (PEPDEPHOS-RXN)
   H+ + phosphoenolpyruvate + ADP -> pyruvate + ATP  (cytosol)
   Genes: (UNPIN0191CG0170) or (UNPIN0091CG0030) or (UNPIN1292CG0050 and UNPIN3599CG0020) or (UNPIN0091CG0020)

3. 2-Phospho-D-glycerate 2,3-phosphomutase (3PGAREARR-RXN)
   2-phospho-D-glycerate <-> 3-phospho-D-glycerate  (cytosol)
   Genes: (UNPIN2521CG0010 and UNPIN0270CG0060) or (UNPIN3077CG0030 and UNPIN0136CG0330) or (UNPIN0052CG0320) or (UNPIN0306CG0050) or (UNPIN0134CG0250) or (UNPIN2318CG0010) or (UNPIN0216CG0140) or (UNPIN0123CG0050) or (UNPIN0268CG0170) or (UNPIN0006CG0300) or (UNPIN0063CG0310 and UNPIN2820CG0010) or (UNPIN0019CG0540)

4. ATP:3-phospho-D-glycerate 1-phosphotransferase (PHOSGLYPHOS-RXN)
   3-phospho-D-glycerate + ATP <-> 3-phospho-D-glyceroyl phosphate + ADP  (cytosol)
   Genes: (UNPIN0053CG0370) or (UNPIN0643CG0070 and UNPIN0462CG0090 and UNPIN0462CG0080) or (UNPIN0085CG0150 and UNPIN2590CG0020) or (UNPIN0002CG0030) or (UNPIN1085CG0050) or (UNPIN0085CG0150) or (UNPIN0121CG0030) or (UNPIN0038CG0320) or (UNPIN0462CG0090) or (UNPIN0462CG0080) or (UNPIN0643CG0070) or (UNPIN0462CG0090 and UNPIN0462CG0080) or (UNPIN2590CG0020) or (UNPIN0010CG0500) or (UNPIN0010CG0500 and UNPIN0121CG0030)

5. D-Glyceraldehyde-3-phosphate:NAD+ oxidoreductase(phosphorylating) (GAPOXNPHOSPHN-RXN)
   D-glyceraldehyde 3-phosphate + phosphate + NAD+ <-> H+ + 3-phospho-D-glyceroyl phosphate + NADH  (cytosol)
   Genes: (UNPIN0212CG0060) or (UNPIN0140CG0180) or (UNPIN1499CG0040 and UNPIN0072CG0360 and UNPIN2519CG0020) or (UNPIN0301CG0100) or (UNPIN0269CG0110) or (UNPIN0174CG0090)

6. 2-Phospho-D-glycerate 2,3-phosphomutase (RXN-15513)
   2-phospho-D-glycerate <-> 3-phospho-D-glycerate  (cytosol)
   Genes: (UNPIN0134CG0250) or (UNPIN2318CG0010) or (UNPIN0216CG0140) or (UNPIN3077CG0030 and UNPIN0136CG0330) or (UNPIN0728CG0010) or (UNPIN0306CG0050) or (UNPIN0123CG0050) or (UNPIN0052CG0320) or (UNPIN1510CG0010) or (UNPIN1510CG0010 and UNPIN2318CG0010)

7. 6-phosphofructokinase (6PFRUCTPHOS-RXN)
   ATP + β-D-fructofuranose 6-phosphate -> H+ + ADP + β-D-fructofuranose 1,6-bisphosphate  (cytosol)
   Genes: (UNPIN0379CG0050) or (UNPIN0122CG0200) or (UNPIN0733CG0070) or (UNPIN0379CG0040 and UNPIN0092CG0070) or (UNPIN0003CG0060)

8. 1,6-Diphosphofructose aldolase (F16ALDOLASE-RXN)
   β-D-fructofuranose 1,6-bisphosphate <-> D-glyceraldehyde 3-phosphate + glycerone phosphate  (cytosol)
   Genes: (UNPIN0059CG0310) or (UNPIN0026CG0150) or (UNPIN0384CG0130) or (UNPIN0294CG0050) or (UNPIN0001CG1430) or (UNPIN1159CG0030 and UNPIN1492CG0040) or (UNPIN1258CG0050) or (UNPIN2315CG0030) or (UNPIN0211CG0270) or (UNPIN1159CG0030 and UNPIN1258CG0050 and UNPIN1492CG0040) or (UNPIN1976CG0010)

9. D-Glyceraldehyde-3-phosphate ketol-isomerase (TRIOSEPISOMERIZATION-RXN)
   D-glyceraldehyde 3-phosphate <-> glycerone phosphate  (cytosol)
   Genes: (UNPIN0212CG0060) or (UNPIN0174CG0090) or (UNPIN0643CG0070 and UNPIN0462CG0090 and UNPIN0462CG0080) or (UNPIN0010CG0500 and UNPIN0121CG0030)

10. D-fructose 1,6-diphosphatase (F16BDEPHOS-RXN)
   β-D-fructofuranose 1,6-bisphosphate + H2O -> β-D-fructofuranose 6-phosphate + phosphate  (cytosol)
   Genes: (UNPIN0302CG0050) or (UNPIN0419CG0070) or (UNPIN0003CG0660) or (UNPIN0419CG0060) or (UNPIN0008CG0650) or (UNPIN1060CG0020) or (UNPIN0347CG0110) or (UNPIN0547CG0040) or (UNPIN0003CG0660 and UNPIN0419CG0070 and UNPIN1060CG0020 and UNPIN0547CG0040)

Genes: UNPIN0021CG0580, UNPIN0191CG0190, UNPIN0009CG0190, UNPIN2521CG0010, UNPIN0270CG0060, UNPIN3077CG0030, UNPIN0136CG0330, UNPIN0052CG0320, UNPIN0306CG0050, UNPIN0134CG0250, UNPIN2318CG0010, UNPIN0216CG0140, UNPIN0123CG0050, UNPIN0268CG0170, UNPIN0006CG0300, UNPIN0063CG0310, UNPIN2820CG0010, UNPIN0019CG0540, UNPIN0379CG0050, UNPIN0122CG0200, UNPIN0733CG0070, UNPIN0379CG0040, UNPIN0092CG0070, UNPIN0003CG0060, UNPIN0059CG0310, UNPIN0026CG0150, UNPIN0384CG0130, UNPIN0294CG0050, UNPIN0001CG1430, UNPIN1159CG0030, UNPIN1492CG0040, UNPIN1258CG0050, UNPIN2315CG0030, UNPIN0211CG0270, UNPIN1976CG0010, UNPIN0302CG0050, UNPIN0419CG0070, UNPIN0003CG0660, UNPIN0419CG0060, UNPIN0008CG0650, UNPIN1060CG0020, UNPIN0347CG0110, UNPIN0547CG0040, UNPIN0212CG0060, UNPIN0140CG0180, UNPIN1499CG0040, UNPIN0072CG0360, UNPIN2519CG0020, UNPIN0301CG0100, UNPIN0269CG0110, UNPIN0174CG0090, UNPIN0191CG0170, UNPIN0091CG0030, UNPIN1292CG0050, UNPIN3599CG0020, UNPIN0091CG0020, UNPIN0053CG0370, UNPIN0643CG0070, UNPIN0462CG0090, UNPIN0462CG0080, UNPIN0085CG0150, UNPIN2590CG0020, UNPIN0002CG0030, UNPIN1085CG0050, UNPIN0121CG0030, UNPIN0038CG0320, UNPIN0010CG0500, UNPIN0728CG0010, UNPIN1510CG0010